EMBL GEMs Myxococcus stipitatus DSM 14675: Alanine and Aspartate Metabolism
Organism: Myxococcus stipitatus DSM 14675
8 reactions and 14 genes.
The model file names no subsystems; reactions are grouped by the subsystem or pathway that their identifiers have in BiGG, VMH, KEGG or MetaCyc, so a group may be only a fragment of its pathway.

reaction | equation | compartment | EC | gene rule | PMID
ALAR: Alanine racemase | L-Alanine ⇌ D-Alanine | cytosol | 5.1.1.1 | WP_084668269.1 | -
ALATA_L: L-alanine transaminase | 2-Oxoglutarate + L-Alanine ⇌ L-Glutamate + Pyruvate | cytosol | 2.6.1.2 | WP_015346894.1 or WP_015350681.1 | -
ASPTA: Aspartate transaminase | 2-Oxoglutarate + L-Aspartate ⇌ L-Glutamate + Oxaloacetate | cytosol | 2.6.1.1 | WP_015345834.1 or WP_015346133.1 or WP_015346894.1 or WP_015347037.1 or WP_015347339.1 or WP_015349746.1 or WP_015350098.1 or WP_015353195.1 | -
ASADi: Aspartate semialdehyde dehydrogenase  irreversible | 4-Phospho-L-aspartate + H+ + NADPH → L-Aspartate 4-semialdehyde + NADP+ + Phosphate | cytosol | 1.2.1.11 | WP_015349084.1 | -
ASNNpp: L-asparaginase | L-Asparagine + H2O → L-Aspartate + Ammonium | periplasm | 3.5.1.38 | WP_015349843.1 | -
ASNN: L-asparaginase | L-Asparagine + H2O → L-Aspartate + Ammonium | cytosol | 3.5.1.38 | WP_015346819.1 or WP_015349843.1 | -
ASNS1: Asparagine synthase (glutamine-hydrolysing) | L-Aspartate + ATP + L-Glutamine + H2O → AMP + L-Asparagine + L-Glutamate + H+ + Diphosphate | cytosol | 6.3.5.4 | WP_015348788.1 | -
ASNS2: Asparagine synthetase | L-Aspartate + ATP + Ammonium → AMP + L-Asparagine + H+ + Diphosphate | cytosol | 6.3.1.1 | WP_015349843.1 | -